A KEGG organism pathway
Organism: Capnocytophaga leadbetteri (Prokaryotes > Bacteria > Bacteroidota > Capnocytophaga)
The steps and any description are KEGG's general ones. This genome's genes are matched to them by orthology.

Genes
  CGC53_08295: phosphopyruvate hydratase [K01689; EC 4.2.1.11]
  CGC53_08760: polyribonucleotide nucleotidyltransferase [K00962; EC 2.7.7.8]
  rnr (CGC53_05835): ribonuclease R [K12573; EC 3.1.13.1]
  CGC53_07935: ATP-dependent RNA helicase [K05592; EC 5.6.2.7]
  recQ (CGC53_00015): DNA helicase RecQ [K03654; EC 5.6.2.4]
  CGC53_00535: recombinase RecQ [K03654; EC 5.6.2.4]
  CGC53_10765: transcription termination factor Rho [K03628]
  rny (CGC53_06965): ribonuclease Y [K18682; EC 3.1.-.-]
  pfkA (CGC53_02480): 6-phosphofructokinase [K00850; EC 2.7.1.11]
  CGC53_01840: molecular chaperone DnaK [K04043]
  groL (CGC53_08255): chaperonin GroEL [K04077; EC 5.6.1.7]
  ppk1 (CGC53_09940): polyphosphate kinase 1 [K00937; EC 2.7.4.1]
  CGC53_10415: tRNA nucleotidyltransferase [K00974; EC 2.7.7.72, 3.1.3.-, 3.1.4.-]

The pathway described above: RNA degradation - Capnocytophaga leadbetteri
KEGG pathway clk03018
Class: Genetic Information Processing > Folding, sorting and degradation
